Organism: Arabidopsis thaliana
Source: MapMan bin assignment (PLAZA 5.0)

Genes assigned to this bin (1):
- NAF1 (nuclear assembly factor 1)

MapMan bin: Protein biosynthesis > ribosome biogenesis > rRNA biosynthesis > post-transcriptional rRNA modification > pseudouridylation > H/ACA small nucleolar ribonucleoprotein (snoRNP) rRNA pseudouridylation complex > non-core component Nhp2/Naf1
Identifier: 17.1.1.2.2.1.4
Parent bin: Protein biosynthesis > ribosome biogenesis > rRNA biosynthesis > post-transcriptional rRNA modification > pseudouridylation > H/ACA small nucleolar ribonucleoprotein (snoRNP) rRNA pseudouridylation complex
